Organism: Cecembia calidifontis. Proteins placed by automatic annotation (unreviewed entries).

Sub-pathway: acetyl-CoA from acetate
Step 1 of 2: acetate kinase (EC 2.7.2.1). Genes: ackA (BC751_2351, A0A4Q7P9G2)
  acetate + ATP = acetyl phosphate + ADP [RHEA:11352]
Step 2 of 2: phosphate acetyltransferase (EC 2.3.1.8). Genes: BC751_2352 (A0A4Q7P989)
  acetyl-CoA + phosphate = acetyl phosphate + CoA [RHEA:19521]

Pathway: acetyl-CoA biosynthesis (metabolic intermediate biosynthesis) in Cecembia calidifontis.
